A KEGG organism pathway
Organism: Clostridium argentinense (Prokaryotes > Bacteria > Clostridia > Clostridium)
Derived from the reference map by orthology, which does not show that the pathway is active here.

[Interactions and regulation (reference wiring, genes placed by orthology)]
beta-Lactam antibiotics inhibits RSJ17_08250 [mrcA] and RSJ17_14220 [mrdA].
beta-Lactam antibiotics indirectly activates RSJ17_05215 [oppA] group (RSJ17_05215 [oppA], RSJ17_07900 [oppA], RSJ17_07905 [oppA], RSJ17_07910 [oppA], RSJ17_07915 [oppA], RSJ17_07920 [oppA], RSJ17_08180 [oppA], RSJ17_15145 [oppA], RSJ17_05220 [oppB], RSJ17_07880 [oppB], RSJ17_05225 [oppC], RSJ17_07885 [oppC], RSJ17_21600 [oppC], RSJ17_05230 [oppD], RSJ17_07890 [oppD], RSJ17_05235 [oppF], RSJ17_07895 [oppF]).
RSJ17_05215 [oppA] group indirectly activates RSJ17_13330 [nagZ].

[Genes]
RSJ17_13330: hypothetical protein [K01207; EC 3.2.1.52]
RSJ17_05215: hypothetical protein [K15580]
RSJ17_07900: peptide ABC transporter substrate-binding protein [K15580]
RSJ17_07905: peptide ABC transporter substrate-binding protein [K15580]
RSJ17_07910: peptide ABC transporter substrate-binding protein [K15580]
RSJ17_07915: peptide ABC transporter substrate-binding protein [K15580]
RSJ17_07920: peptide ABC transporter substrate-binding protein [K15580]
RSJ17_08180: peptide ABC transporter substrate-binding protein [K15580]
RSJ17_15145: hypothetical protein [K15580]
RSJ17_05220: peptide ABC transporter permease [K15581]
RSJ17_07880: peptide ABC transporter permease [K15581]
RSJ17_05225: diguanylate cyclase [K15582]
RSJ17_07885: diguanylate cyclase [K15582]
RSJ17_21600: diguanylate cyclase [K15582]
RSJ17_05230: ABC transporter ATP-binding protein [K15583]
RSJ17_07890: ABC transporter ATP-binding protein [K15583]
RSJ17_05235: ABC transporter ATP-binding protein [K10823]
RSJ17_07895: ABC transporter ATP-binding protein [K10823]
RSJ17_08250: penicillin-binding protein 1A [K05366; EC 2.4.99.28, 3.4.16.4]
RSJ17_14220: penicillin-binding protein [K05515; EC 3.4.16.4]

The pathway described above: beta-Lactam resistance - Clostridium argentinense
KEGG pathway carg01501
Class: Human Diseases > Drug resistance: antimicrobial

The beta-lactam antibiotics are the most widely used group of antibiotics, which exert their effect by interfering with the structural crosslinking of peptidoglycans in bacterial cell walls. Over the past decades, a rapid increase in the number of beta-lactam-resistant clinical isolates is observed. Bacterial resistance to beta-lactam antibiotics can be achieved by any of the following strategies: producing inactivating enzymes called beta-lactamases, altering the beta-lactam targets of penicillin-binding proteins (PBPs), reducing transport of beta-lactams into the periplasmic space via changes in porins, and using the mechanisms for exclusion of beta-lactams by way of efflux pumps. Resistance may result from intrinsic properties of organisms, through gene mutations, and through plasmid- and transposon-specified genes.
